Cobalamine/B12 biosynthesis in Pseudobutyrivibrio xylanivorans MA3014

Genome GCF_008935055.1 (Clostridia); 17 of 24 orthologous groups present.

- CobF, Precorrin-2 methylase (COG2243; EC 2.1.1.130): FXF36_RS05255 (WP_151622799.1, 232 aa)
  precorrin-2 + S-adenosyl-L-methionine = precorrin-3A + S-adenosyl-L-homocysteine + H(+)
- CobJ, Precorrin-3B methylase (COG1010; EC 2.1.1.131): FXF36_RS14210 (WP_151625202.1, 251 aa)
  precorrin-3B + S-adenosyl-L-methionine = precorrin-4 + S-adenosyl-L-homocysteine + 3 H(+)
- CobM, Precorrin-4 methylase (COG2875; EC 2.1.1.133;EC 2.1.1.271): FXF36_RS14220 (WP_151625206.1, 259 aa)
  precorrin-4 + S-adenosyl-L-methionine = precorrin-5 + S-adenosyl-L-homocysteine; Co-precorrin-4 + S-adenosyl-L-methionine = Co-precorrin-5A + S-adenosyl-L-homocysteine + H(+)
- CobK, Precorrin-6x reductase (COG2099; EC 1.3.1.54): FXF36_RS14205 (WP_151625200.1, 679 aa)
  precorrin-6B + NADP(+) = precorrin-6A + NADPH + 2 H(+)
- CobL, Precorrin-6B methylase 1 (COG2241; EC 2.1.1.132): FXF36_RS14205 (WP_151625200.1, 679 aa)
  precorrin-6B + 2 S-adenosyl-L-methionine = precorrin-8X + 2 S-adenosyl-L-homocysteine + CO2 + 3 H(+)
- CobL, Precorrin-6B methylase 2 (COG2242; EC 2.1.1.132): FXF36_RS14205 (WP_151625200.1, 679 aa)
  precorrin-6B + 2 S-adenosyl-L-methionine = precorrin-8X + 2 S-adenosyl-L-homocysteine + CO2 + 3 H(+)
- CobH, Precorrin-8X methylmutase CbiC/CobH (COG2082; EC 5.4.99.61): FXF36_RS14230 (WP_151625210.1, 209 aa)
  precorrin-8X + 3 H(+) = hydrogenobyrinate
- CobB, Cobyrinic acid a,c-diamide synthase (COG1797; EC 6.3.5.9;EC6.3.5.11): FXF36_RS13640 (WP_151624993.1, 444 aa)
  hydrogenobyrinate + 2 L-glutamine + 2 ATP + 2 H2O = hydrogenobyrinate a,c-diamide + 2 L-glutamate + 2 ADP + 2 phosphate + 2 H(+); cob(II)yrinate + 2 L-glutamine + 2 ATP + 2 H2O = cob(II)yrinate a,c diamide + 2 L-glutamate + 2 ADP + 2 phosphate + 2 H(+)
- BtuR, ATP:corrinoid adenosyltransferase (COG2109; EC 2.5.1.17): FXF36_RS07160 (WP_151623132.1, 159 aa)
  (1) 2 cob(II)alamin + reduced [electron-transfer flavoprotein] + 2 ATP = 2 adenosylcob(III)alamin + 2 triphosphate + oxidized [electron-transfer flavoprotein] + 3 H(+). (2) 2 cob(II)yrinate a,c diamide + reduced [electron-transfer flavoprotein] + 2 ATP = 2 adenosylcob(III)yrinate a,c-diamide + 2 triphosphate + oxidized [electron-transfer flavoprotein] + 3 H(+)
- CobQ, Cobyric acid synthase (COG1492; EC 6.3.5.10): FXF36_RS14235 (WP_151625212.1, 502 aa)
  adenosylcob(III)yrinate a,c-diamide + 4 L-glutamine + 4 ATP + 4 H2O = adenosylcob(III)yrate + 4 L-glutamate + 4 ADP + 4 phosphate + 4 H(+)
- CbiB, Cobalamin biosynthesis protein CobD/CbiB (COG1270; EC 6.3.1.10): FXF36_RS13610 (WP_243143516.1, 325 aa)
  (1) (R)-1-aminopropan-2-yl phosphate + adenosylcob(III)yrate + ATP = adenosylcob(III)inamide phosphate + ADP + phosphate + H(+). (2) (R)-1-aminopropan-2-ol + adenosylcob(III)yrate + ATP = adenosylcob(III)inamide + ADP + phosphate + H(+)
- CobU, Adenosyl cobinamide kinase/adenosyl cobinamide phosphate guanylyltransferase (COG2087; EC 2.7.7.62;EC 2.7.1.156): FXF36_RS13620 (WP_151624984.1, 110 aa), FXF36_RS13630 (WP_151624989.1, 175 aa)
  adenosylcob(III)inamide phosphate + GTP + H(+) = adenosylcob(III)inamide-GDP + diphosphate; (1) adenosylcob(III)inamide + GTP = adenosylcob(III)inamide phosphate + GDP + H(+). (2) adenosylcob(III)inamide + ATP = adenosylcob(III)inamide phosphate + ADP + H(+)
- CobS, Cobalamin synthase CobS (adenosylcobinamide-GDP ribazoletransferase) (COG0368; EC 2.7.8.26): FXF36_RS13625 (WP_151624987.1, 253 aa)
  (1) alpha-ribazole + adenosylcob(III)inamide-GDP = adenosylcob(III)alamin + GMP + H(+). (2) alpha-ribazole 5'-phosphate + adenosylcob(III)inamide-GDP = adenosylcob(III)alamin 5'-phosphate + GMP + H(+)
- CbiK, Cobalamin biosynthesis protein CbiK, Co2+ chelatase (COG4822; EC 4.99.1.3): FXF36_RS14255 (WP_151625220.1, 533 aa)
  (1) Co-sirohydrochlorin + 2 H(+) = sirohydrochlorin + Co(2+). (2) Co-precorrin-2 + 3 H(+) = precorrin-2 + Co(2+)
- CbiG, Cobalt-precorrin 5A hydrolase (COG2073; EC 3.7.1.12): FXF36_RS14215 (WP_167511398.1, 303 aa)
  Co-precorrin-5A + H2O = Co-precorrin-5B + acetaldehyde + H(+)
- CbiD, Cobalt-precorrin-5B methyltransferase (COG1903; EC 2.1.1.195): FXF36_RS14225 (WP_174819754.1, 368 aa)
  Co-precorrin-5B + S-adenosyl-L-methionine = Co-precorrin-6A + S-adenosyl-L-homocysteine
- CobT, NaMN:DMB phosphoribosyltransferase (COG2038; EC 2.4.2.21): FXF36_RS13635 (WP_151624991.1, 361 aa)
  5,6-dimethylbenzimidazole + nicotinate beta-D-ribonucleotide = alpha-ribazole 5'-phosphate + nicotinate + H(+)
Not found in this genome: CysG (COG0007), CobN (COG1429), CobT2 (COG4547), PduO (COG2096), CobY (COG2266), SirB (COG2138), CbiZ (COG1865)
